Organism: Setaria viridis
Source: MapMan bin assignment (PLAZA 5.0)

Genes assigned to this bin (2):
- LOC117837593 (uncharacterized LOC117837593)
- LOC117848359 (uncharacterized LOC117848359)

MapMan bin: Chromatin organisation > DNA methylation > cytosine methylation reader activities > methylation reader (MBD10-11)
Identifier: 12.5.4.3
Parent bin: Chromatin organisation > DNA methylation > cytosine methylation reader activities
